Protoheme biosynthesis in Coniella lustricola

Class: Porphyrin-containing compound metabolism. Proteins placed by automatic annotation (unreviewed entries).

Sub-pathway: protoheme from protoporphyrin-IX
Step 1 of 1: protoporphyrin ferrochelatase (EC 4.98.1.1). Genes: BD289DRAFT_365810 (A0A2T3ABU3)
  heme b + 2 H(+) = protoporphyrin IX + Fe(2+) [RHEA:22584]
